MapMan bin: RNA processing > organelle machinery > RNA homeostasis > ribonuclease activities > phosphorolytic exoribonuclease (PNP)
Species: Arabidopsis thaliana
Database: MapMan bin assignment (MapMan store resource 532)
Identifier: 16.6.3.1.4
Parent bin: RNA processing > organelle machinery > RNA homeostasis > ribonuclease activities

Genes assigned to this bin (2):
- AT5G14580 (polyribonucleotide nucleotidyltransferase)
- RIF10 (polyribonucleotide nucleotidyltransferase)
